# Cell cycle organisation > cytokinesis > preprophase microtubule organization > TON1-TRM-PP2A (TTP) preprophase band formation complex > catalytic component PP2A-phosphatase

Organism: Cucumis sativus L.
Source: MapMan bin assignment (PLAZA 5.0)

Genes assigned to this bin (2):
- CsaV3_4G023390
- CsaV3_4G031180

Identifier: 13.4.1.2.3
Parent bin: Cell cycle organisation > cytokinesis > preprophase microtubule organization > TON1-TRM-PP2A (TTP) preprophase band formation complex
